Organism: Macrococcus brunensis. Proteins placed by automatic annotation (unreviewed entries).

Sub-pathway: L-histidine from 5-phospho-alpha-D-ribose 1-diphosphate
Step 7 of 9: histidinol-phosphate transaminase (EC 2.6.1.9). Genes: hisC (ERX27_00515, A0A4R6BGC4)
  L-histidinol phosphate + 2-oxoglutarate = 3-(imidazol-4-yl)-2-oxopropyl phosphate + L-glutamate [RHEA:23744]

Pathway: L-histidine biosynthesis (amino-acid biosynthesis) in Macrococcus brunensis.
